Organism: Phototrophicus methaneseepsis ZRK33, genome GCF_015500095.1 (Chloroflexota); 10 of 11 orthologous groups of one pathway present.

- IlvA, Threonine deaminase (COG1171; EC 4.3.1.19): G4Y79_RS00415 (WP_195170936.1, 311 aa)
- IlvB, Acetolactate synthase large subunit (COG0028; EC 2.2.1.6): G4Y79_RS14935 (WP_195169071.1, 568 aa)
- IlvH, Acetolactate synthase small subunit (COG0440; EC 2.2.1.6): G4Y79_RS14940 (WP_195169072.1, 190 aa)
- IlvC, Ketol-acid reductoisomerase (COG0059; EC 1.1.1.86): G4Y79_RS09870 (WP_195172724.1, 328 aa), G4Y79_RS14945 (WP_195169073.1, 336 aa)
- IlvD, Dihydroxyacid dehydratase (COG0129; EC 4.2.1.9): G4Y79_RS10155 (WP_195172778.1, 665 aa), G4Y79_RS24230 (WP_195170823.1, 570 aa)
- LeuA, Isopropylmalate synthase (COG0119; EC 2.3.3.13): G4Y79_RS14950 (WP_195169074.1, 542 aa), G4Y79_RS14970 (WP_195169078.1, 533 aa), G4Y79_RS18420 (WP_195169719.1, 384 aa)
- LeuC, 3-isopropylmalate dehydratase large subunit (COG0065; EC 4.2.1.33): G4Y79_RS14955 (WP_195169075.1, 481 aa), G4Y79_RS18425 (WP_195169720.1, 428 aa)
- LeuD, 3-isopropylmalate dehydratase small subunit (COG0066; EC 4.2.1.33): G4Y79_RS14965 (WP_195169077.1, 202 aa), G4Y79_RS18430 (WP_195169721.1, 164 aa)
- IlvE, Branched-chain amino acid aminotransferase (COG0115; EC 2.6.1.42): G4Y79_RS05755 (WP_195171947.1, 280 aa), G4Y79_RS11015 (WP_195172933.1, 276 aa), G4Y79_RS14930 (WP_195169070.1, 311 aa)
- AspB, Alanine aminotransferase (COG0436; EC 2.6.1.2): G4Y79_RS02525 (WP_195171337.1, 393 aa), G4Y79_RS12685 (WP_195168644.1, 388 aa), G4Y79_RS13180 (WP_195168740.1, 433 aa), G4Y79_RS22030 (WP_195170400.1, 397 aa)
Not found in this genome: TyrB (COG1448)

Pathway or system: Isoleucine, leucine, valine biosynthesis.
